MapMan bin: RNA biosynthesis > RNA polymerase II-dependent transcription > transcription termination > R-loop removal > ribonuclease (RNH1)
Species: Magnolia biondii
Database: MapMan bin assignment (PLAZA 5.0)
Identifier: 15.3.6.2.2
Parent bin: RNA biosynthesis > RNA polymerase II-dependent transcription > transcription termination > R-loop removal

Genes assigned to this bin (1):
- MBI14_g34517_MAGBIO
